L-tyrosine biosynthesis in Komagataella phaffii CBS 7435

Class: Amino-acid biosynthesis. Proteins placed by automatic annotation (unreviewed entries).

Sub-pathway: (4-hydroxyphenyl)pyruvate from prephenate (NADP(+) route)
Step 1 of 1: prephenate dehydrogenase (NADP(+)) (EC 1.3.1.13). Genes: TYR1 (PP7435_Chr2-0337, F2QRK3)
  prephenate + NADP(+) = 3-(4-hydroxyphenyl)pyruvate + CO2 + NADPH [RHEA:21640]
